One subsystem of AGORA2 Bacteroides uniformis str 3978 T3 i, a genome-scale metabolic model of Bacteroides uniformis str 3978 T3 i, version 2.01: 12 reactions and 15 genes.

reaction | equation | compartment | EC | gene rule | PMID
acetate kinase | Acetate + ATP ⇌ Acetyl phosphate + ADP | cytosol | 2.7.2.1 | M093_RS20030 or M093_RS19680 or M093_RS14805 | -
phosphotransacetylase | Acetyl-CoA + phosphate ⇌ Acetyl phosphate + CoA | cytosol | 2.3.1.8 | M093_RS19675 or M093_RS14810 or M093_RS20035 | -
alcohol dehydrogenase (butanol) | butanol + NAD+ ⇌ Butanal + H+ + NADH | cytosol | 1.1.1.- | unknown gene and M093_RS12565 | -
D-Lactate dehydrogenase irreversible | 2 Ferricytochrome c + D-lactate → 2 Ferrocytochrome C + 2 H+ + Pyruvate | cytosol | 1.1.2.4, 1.1.2.5 | M093_RS10065 | -
D-Lactate Dehydrogenase | D-lactate + NAD+ ⇌ H+ + NADH + Pyruvate | cytosol | 1.1.1.28 | M093_RS10065 | -
pyruvate formate lyase | CoA + Pyruvate → Acetyl-CoA + Formate | cytosol | 2.3.1.54 | M093_RS10190 or M093_RS10195 | -
Acetyl-CoA:carbon-dioxide ligase (ADP-forming) | Acetyl-CoA + Carboxybiotin-carboxyl-carrier protein → Holocarboxylase (biotin covalent bound to Lys residue of apoC) + Malonyl-CoA | cytosol | 6.4.1.2 | M093_RS06500 and M093_RS06500 | -
Pyruvate-flavodoxin oxidoreductase (EC 1.2.7.-) | Acetyl-CoA + CO2 + Reduced ferredoxin ⇌ CoA + Oxidized ferredoxin + H+ + Pyruvate | cytosol | 1.2.7.1 | M093_RS13655 | -
D-lactate dehydrogenase | D-lactate + Ubiquinone-8 → Pyruvate + Ubiquinol-8 | cytosol | 1.1.2.4 | M093_RS10065 | -
Malic Enzyme (NADP) | L-malate + NADP+ → CO2 + NADPH + Pyruvate | cytosol | 1.1.1.40 | M093_RS11420 | -
Methylglyoxal Synthase | Dihydroxyacetone phosphate → methylglyoxal + phosphate | cytosol | 4.2.3.3 | M093_RS12205 | -
Lactoylglutathione Lyase | Reduced glutathione + methylglyoxal → (R)-S-lactoylglutathionate(1-) | cytosol | 4.4.1.5 | M093_RS10085 | -

Subsystem: Pyruvate metabolism